# Phenylalanine, tyrosine and tryptophan biosynthesis - Lacticaseibacillus rhamnosus GG
KEGG pathway lrg00400
Organism: Lacticaseibacillus rhamnosus GG (Prokaryotes > Bacteria > Bacilli > Lacticaseibacillus)
Derived from the reference map by orthology, which does not show that the pathway is active here.
Class: Metabolism > Amino acid metabolism

Tryptophan biosynthesis, chorismate => tryptophan (module M00023, partly present)
(1) Chorismate => Anthranilate. Reaction R00985 or R00986. No gene is listed for this step.
(2) Anthranilate <=> N-(5-Phospho-D-ribosyl)anthranilate. N-(5-Phospho-D-ribosyl)anthranilate + Diphosphate <=> Anthranilate + 5-Phospho-alpha-D-ribose 1-diphosphate (R01073, EC 2.4.2.18). Catalysed by anthranilate phosphoribosyltransferase: LRHM_0102.
(3) N-(5-Phospho-D-ribosyl)anthranilate <=> 1-(2-Carboxyphenylamino)-1-deoxy-D-ribulose 5-phosphate (R03509, EC 5.3.1.24). Catalysed by phosphoribosylanthranilate isomerase: LRHM_0100.
(4) 1-(2-Carboxyphenylamino)-1-deoxy-D-ribulose 5-phosphate <=> Indoleglycerol phosphate. 1-(2-Carboxyphenylamino)-1-deoxy-D-ribulose 5-phosphate <=> Indoleglycerol phosphate + CO2 + H2O (R03508, EC 4.1.1.48). Catalysed by indole-3-glycerol phosphate synthase: LRHM_0101.
(5) Indoleglycerol phosphate <=> L-Tryptophan. L-Serine + Indoleglycerol phosphate <=> L-Tryptophan + D-Glyceraldehyde 3-phosphate + H2O (R02722, EC 4.2.1.20). Catalysed by tryptophan synthase alpha chain: LRHM_0098; tryptophan synthase beta chain: LRHM_0099.

Further reactions
  Chorismate <=> Prephenate (R01715, EC 5.4.99.5). Catalysed by chorismate mutase: LRHM_0964.
  Phenylpyruvate <=> L-Phenylalanine. L-Phenylalanine + 2-Oxoglutarate <=> Phenylpyruvate + L-Glutamate (R00694, EC 2.6.1.9). Catalysed by histidinol-phosphate aminotransferase: LRHM_1379, LRHM_1389.
  3-(4-Hydroxyphenyl)pyruvate <=> L-Tyrosine. L-Tyrosine + 2-Oxoglutarate <=> 3-(4-Hydroxyphenyl)pyruvate + L-Glutamate (R00734, EC 2.6.1.9). Catalysed by histidinol-phosphate aminotransferase: LRHM_1379, LRHM_1389.
  Indoleglycerol phosphate <=> Indole. Indoleglycerol phosphate <=> Indole + D-Glyceraldehyde 3-phosphate (R02340, EC 4.2.1.20). Catalysed by tryptophan synthase alpha chain: LRHM_0098; tryptophan synthase beta chain: LRHM_0099.
  Indole => L-Tryptophan. L-Serine + Indole <=> L-Tryptophan + H2O (R00674, EC 4.2.1.20). Catalysed by tryptophan synthase alpha chain: LRHM_0098; tryptophan synthase beta chain: LRHM_0099.
